Protein homeostasis > ubiquitin-proteasome system > ubiquitin-fold protein conjugation > Cullin-based ubiquitylation complexes > SKP1-CUL1-FBX (SCF) E3 ubiquitin ligase complexes > scaffold component CUL1/CUL2
Manihot esculenta, MapMan bin assignment (MapMan store resource 540)

Identifier: 19.2.2.8.1.1
Parent bin: Protein homeostasis > ubiquitin-proteasome system > ubiquitin-fold protein conjugation > Cullin-based ubiquitylation complexes > SKP1-CUL1-FBX (SCF) E3 ubiquitin ligase complexes

Genes assigned to this bin (4):
LOC110601771, LOC110611314, manes.01g073200, LOC110609479
